Lipoate biosynthesis in Costertonia aggregata KCCM 42265

Genome GCF_013402795.1 (Bacteroidota); 2 of 3 orthologous groups present.

- LipA, Lipoate synthase (COG0320; EC 2.8.1.8): HYG79_RS02710 (WP_179240633.1, 288 aa)
  [[Fe-S] cluster scaffold protein carrying a second [4Fe-4S](2+) cluster] + N(6)-octanoyl-L-lysyl-[protein] + 2 oxidized [2Fe-2S]-[ferredoxin] + 2 S-adenosyl-L-methionine + 4 H(+) = [[Fe-S] cluster scaffold protein] + N(6)-[(R)-dihydrolipoyl]-L-lysyl-[protein] + 4 Fe(3+) + 2 hydrogen sulfide + 2 5'-deoxyadenosine + 2 L-methionine + 2 reduced [2Fe-2S]-[ferredoxin]
- LipB, Lipoate-protein ligase B (COG0321; EC 2.3.1.181): HYG79_RS11385 (WP_179242212.1, 238 aa)
  octanoyl-[ACP] + L-lysyl-[protein] = N(6)-octanoyl-L-lysyl-[protein] + holo-[ACP] + H(+)
Not found in this genome: LplA (COG0095)
